CTP biosynthesis via de novo pathway in Blautia obeum A2-162

Class: Pyrimidine metabolism. Proteins placed by automatic annotation (unreviewed entries).

Sub-pathway: UDP from UMP (UMPK route)
Step 1 of 1: UMP kinase (EC 2.7.4.22). Genes: pyrH (CK5_30140, D4LTZ2)
  UMP + ATP = UDP + ADP [RHEA:24400]

Sub-pathway: CTP from UDP
Step 2 of 2: CTP synthase (glutamine hydrolyzing) (EC 6.3.4.2). Genes: pyrG (CK5_31540, D4LUB4)
  UTP + L-glutamine + ATP + H2O = CTP + L-glutamate + ADP + phosphate + 2 H(+) [RHEA:26426]
  L-glutamine + H2O = L-glutamate + NH4(+) [RHEA:15889]
  UTP + NH4(+) + ATP = CTP + ADP + phosphate + 2 H(+) [RHEA:16597]
